Peptidoglycan biosynthesis in Methylomonas koyamae

Class: Cell wall biogenesis. Proteins placed by automatic annotation (unreviewed entries).

Member: D-alanine--D-alanine ligase (EC 6.3.2.4). Genes: ddl (A1355_05520, A0A177NN05)
  2 D-alanine + ATP = D-alanyl-D-alanine + ADP + phosphate + H(+) [RHEA:11224]
Member: UDP-N-acetylmuramate dehydrogenase (EC 1.3.1.98). Genes: murB (A1355_05525, A0A177NME6)
  UDP-N-acetyl-alpha-D-muramate + NADP(+) = UDP-N-acetyl-3-O-(1-carboxyvinyl)-alpha-D-glucosamine + NADPH + H(+) [RHEA:12248]
Member: glutamate racemase (EC 5.1.1.3). Genes: murI (A1355_02650, A0A177NTS2)
  L-glutamate = D-glutamate [RHEA:12813]
Member: UDP-N-acetylmuramoyl-L-alanine--D-glutamate ligase (EC 6.3.2.9). Genes: murD (A1355_05545, A0A177NL01)
  UDP-N-acetyl-alpha-D-muramoyl-L-alanine + D-glutamate + ATP = UDP-N-acetyl-alpha-D-muramoyl-L-alanyl-D-glutamate + ADP + phosphate + H(+) [RHEA:16429]
Member: UDP-N-acetylmuramate--L-alanine ligase (EC 6.3.2.8). Genes: murC (A1355_05530, A0A177NLE5)
  UDP-N-acetyl-alpha-D-muramate + L-alanine + ATP = UDP-N-acetyl-alpha-D-muramoyl-L-alanine + ADP + phosphate + H(+) [RHEA:23372]
Member: UDP-N-acetylmuramoyl-L-alanyl-D-glutamate--2,6-diaminopimelate ligase (EC 6.3.2.13). Genes: murE (A1355_05560, A0A177NNX3)
  UDP-N-acetyl-alpha-D-muramoyl-L-alanyl-D-glutamate + meso-2,6-diaminopimelate + ATP = UDP-N-acetyl-alpha-D-muramoyl-L-alanyl-gamma-D-glutamyl-meso-2,6-diaminopimelate + ADP + phosphate + H(+) [RHEA:23676]
Member: peptidoglycan glycosyltransferase (EC 2.4.99.28). Genes: ftsW (A1355_05540, A0A177NL49), A1355_03150 (A0A177NQK3), mtgA (A1355_02340, A0A177NWS7), A1355_17330 (A0A177PEG9), mrdB (A1355_16905, A0A177PFV3)
  [GlcNAc-(1->4)-Mur2Ac(oyl-L-Ala-gamma-D-Glu-L-Lys-D-Ala-D-Ala)](n)-di-trans,octa-cis-undecaprenyl diphosphate + beta-D-GlcNAc-(1->4)-Mur2Ac(oyl-L-Ala-gamma-D-Glu-L-Lys-D-Ala-D-Ala)-di-trans,octa-cis-undecaprenyl diphosphate = [GlcNAc-(1->4)-Mur2Ac(oyl-L-Ala-gamma-D-Glu-L-Lys-D-Ala-D-Ala)](n+1)-di-trans,octa-cis-undecaprenyl diphosphate + di-trans,octa-cis-undecaprenyl diphosphate + H(+) [RHEA:23708]
Member: UDP-N-acetylmuramoyl-tripeptide--D-alanyl-D-alanine ligase (EC 6.3.2.10). Genes: murF (A1355_05555, A0A177NLN7)
  D-alanyl-D-alanine + UDP-N-acetyl-alpha-D-muramoyl-L-alanyl-gamma-D-glutamyl-meso-2,6-diaminopimelate + ATP = UDP-N-acetyl-alpha-D-muramoyl-L-alanyl-gamma-D-glutamyl-meso-2,6-diaminopimeloyl-D-alanyl-D-alanine + ADP + phosphate + H(+) [RHEA:28374]
Member: phospho-N-acetylmuramoyl-pentapeptide-transferase (EC 2.7.8.13). Genes: mraY (A1355_05550, A0A177NNF6)
  UDP-N-acetyl-alpha-D-muramoyl-L-alanyl-gamma-D-glutamyl-meso-2,6-diaminopimeloyl-D-alanyl-D-alanine + di-trans,octa-cis-undecaprenyl phosphate = di-trans,octa-cis-undecaprenyl diphospho-N-acetyl-alpha-D-muramoyl-L-alanyl-D-glutamyl-meso-2,6-diaminopimeloyl-D-alanyl-D-alanine + UMP [RHEA:28386]
Member: undecaprenyldiphospho-muramoylpentapeptide beta-N-acetylglucosaminyltransferase (EC 2.4.1.227). Genes: murG (A1355_05535, A0A177NKT7)
  di-trans,octa-cis-undecaprenyl diphospho-N-acetyl-alpha-D-muramoyl-L-alanyl-D-glutamyl-meso-2,6-diaminopimeloyl-D-alanyl-D-alanine + UDP-N-acetyl-alpha-D-glucosamine = di-trans,octa-cis-undecaprenyl diphospho-[N-acetyl-alpha-D-glucosaminyl-(1->4)]-N-acetyl-alpha-D-muramoyl-L-alanyl-D-glutamyl-meso-2,6-diaminopimeloyl-D-alanyl-D-alanine + UDP + H(+) [RHEA:31227]
Other members. Genes: A1355_12275 (A0A177N9M9), A1355_08170 (A0A177NHK9), ftsI (A1355_05565, A0A177NLK1), A1355_02790 (A0A177NTD4), A1355_02320 (A0A177NX94), A1355_02315 (A0A177NXX7), murJ (A1355_20170, A0A177P3C2), A1355_20675 (A0A177P3K2), mrdA (A1355_16900, A0A177PFS2)
